One subsystem of Gut microbiome atlas model msp_0780, a genome-scale metabolic model of unclassified Lachnoclostridium (metagenomic species pangenome msp_0780): 15 reactions.
The model file names no subsystems; reactions are grouped by the subsystem or pathway that their identifiers have in BiGG, VMH, KEGG or MetaCyc, so a group may be only a fragment of its pathway.

- Pyruvate + TPP + H+ => CO2 + 2-Hydroxyethyl-ThPP in the cytosol. pyruvate:thiamin diphosphate acetaldehydetransferase (EC 1.2.4.1, 2.2.1.6, 4.1.1.1), no gene assigned.
- 2-Phospho-D-glycerate <=> H2O + Phosphoenolpyruvate in the cytosol. 2-Phospho-D-glycerate hydro-lyase (EC 4.2.1.11), no gene assigned.
- NADH + Pyruvate + H+ => NAD + L-Lactate in the cytosol. (S)-Lactate:NAD+ oxidoreductase (EC 1.1.1.27), no gene assigned.
- NAD + Ethanol <=> NADH + H+ + Acetaldehyde in the cytosol. Ethanol:NAD+ oxidoreductase (EC 1.1.1.1, 1.1.1.71), no gene assigned.
- Glucose-1-phosphate <=> D-glucose-6-phosphate in the cytosol. alpha-D-Glucose 1-phosphate 1,6-phosphomutase (EC 5.4.2.2, 5.4.2.5), no gene assigned.
- D-glucose-6-phosphate <=> beta-D-Glucose 6-phosphate in the cytosol. alpha-D-Glucose 6-phosphate ketol-isomerase (EC 5.1.3.15, 5.3.1.9), no gene assigned.
- beta-D-Glucose 6-phosphate <=> D-fructose-6-phosphate in the cytosol. beta-D-Glucose 6-phosphate ketol-isomerase (EC 5.3.1.9), no gene assigned.
- Glyceraldehyde3-phosphate <=> Glycerone-phosphate in the cytosol. D-Glyceraldehyde-3-phosphate ketol-isomerase (EC 5.3.1.1), no gene assigned.
- NAD + Phosphate + Glyceraldehyde3-phosphate <=> NADH + 1,3-Bisphospho-D-glycerate in the cytosol. D-Glyceraldehyde-3-phosphate:NAD+ oxidoreductase(phosphorylating) (EC 1.2.1.12, 1.2.1.13, 1.2.1.59), no gene assigned.
- ADP + 1,3-Bisphospho-D-glycerate => ATP + H+ + 3-Phosphoglycerate in the cytosol. ATP:3-phospho-D-glycerate 1-phosphotransferase (EC 2.7.2.3), no gene assigned.
- 2-Phospho-D-glycerate <=> 3-Phosphoglycerate in the cytosol. 2-Phospho-D-glycerate 2,3-phosphomutase (EC 5.4.2.1, 5.4.2.4), no gene assigned.
- D-Glucose <=> beta-D-Glucose in the cytosol. alpha-D-Glucose 1-epimerase (EC 5.1.3.3), no gene assigned.
- ATP + beta-D-Glucose => ADP + beta-D-Glucose 6-phosphate in the cytosol. ATP:D-glucose 6-phosphotransferase (EC 2.7.1.1, 2.7.1.2), no gene assigned.
- D-Glucose + H+ + Protein N-pros-phosphohistidine => D-glucose-6-phosphate + Protein histidine in the cytosol. Protein-N(pai)-phosphohistidine:sugar N(pai)-phosphotransferase (EC 2.7.1.69), no gene assigned.
- CoA + Pyruvate + 2 Oxidizedferredoxin => CO2 + Acetyl-CoA + 2 H+ + 2 Reducedferredoxin in the cytosol. pyruvate:ferredoxin 2-oxidoreductase (CoA-acetylating) (EC 1.2.7.1), no gene assigned.

Subsystem: Glycolysis / Gluconeogenesis